A KEGG organism pathway
Organism: Hydrogenophaga pseudoflava (Prokaryotes > Bacteria > Betaproteobacteria > Hydrogenophaga)
The steps and any description are KEGG's general ones. This genome's genes are matched to them by orthology.

## Reaction sequence 1 (genes listed for only part of it)
1. Sulfur-carrier protein => Adenylyl-[sulfur-carrier protein]. Reaction R07459. No gene is listed for this step.
2. Adenylyl-[sulfur-carrier protein] => Thiocarboxy-[sulfur-carrier protein]. Reaction R07461. No gene is listed for this step.
3. New starting compound: Glycine => Iminoglycine. Glycine + Oxygen <=> Iminoglycine + Hydrogen peroxide (R07463, EC 1.4.3.19). Catalysed by glycine oxidase: HPF_05625.
4. 1-Deoxy-D-xylulose 5-phosphate + Iminoglycine + Thiocarboxy-[sulfur-carrier protein] => 2-[(2R,5Z)-2-Carboxy-4-methylthiazol-5(2H)-ylidene]ethyl phosphate. 1-Deoxy-D-xylulose 5-phosphate + Iminoglycine + Thiocarboxy-[sulfur-carrier protein] <=> 2-[(2R,5Z)-2-Carboxy-4-methylthiazol-5(2H)-ylidene]ethyl phosphate + Sulfur-carrier protein + 2 H2O (R10247, EC 2.8.1.10). Catalysed by thiazole synthase: thiG (HPF_05595).
5. 2-[(2R,5Z)-2-Carboxy-4-methylthiazol-5(2H)-ylidene]ethyl phosphate => 2-(2-Carboxy-4-methylthiazol-5-yl)ethyl phosphate. Reaction R09977. No gene is listed for this step.
6. New starting compound: Aminoimidazole ribotide => 4-Amino-2-methyl-5-(phosphooxymethyl)pyrimidine. Aminoimidazole ribotide + S-Adenosyl-L-methionine <=> 4-Amino-2-methyl-5-(phosphooxymethyl)pyrimidine + 5'-Deoxyadenosine + L-Methionine + Formate + CO (R03472, EC 4.1.99.17). Catalysed by phosphomethylpyrimidine synthase: thiC (HPF_05630).
7. 4-Amino-2-methyl-5-(phosphooxymethyl)pyrimidine => 4-Amino-5-hydroxymethyl-2-methylpyrimidine diphosphate. ATP + 4-Amino-2-methyl-5-(phosphooxymethyl)pyrimidine <=> ADP + 4-Amino-5-hydroxymethyl-2-methylpyrimidine diphosphate (R04509, EC 2.7.4.7). Catalysed by hydroxymethylpyrimidine/phosphomethylpyrimidine kinase: thiD1 (HPF_04475); hydroxymethylpyrimidine kinase / phosphomethylpyrimidine kinase / thiamine-phosphate diphosphorylase: thiD2 (HPF_05590).
8. 4-Amino-5-hydroxymethyl-2-methylpyrimidine diphosphate + 2-(2-Carboxy-4-methylthiazol-5-yl)ethyl phosphate => Thiamin monophosphate. 4-Amino-5-hydroxymethyl-2-methylpyrimidine diphosphate + 2-(2-Carboxy-4-methylthiazol-5-yl)ethyl phosphate <=> Thiamin monophosphate + Diphosphate + CO2 (R10712, EC 2.5.1.3). Catalysed by hydroxymethylpyrimidine kinase / phosphomethylpyrimidine kinase / thiamine-phosphate diphosphorylase: thiD2.
9. Thiamin monophosphate => Thiamin diphosphate. ATP + Thiamin monophosphate <=> ADP + Thiamin diphosphate (R00617, EC 2.7.4.16). Catalysed by thiamine-monophosphate kinase: thiL (HPF_21645).

## Reaction sequence 2 (genes listed for only part of it)
1. 5-(2-Hydroxyethyl)-4-methylthiazole => 4-Methyl-5-(2-phosphooxyethyl)thiazole. Reaction R04448. No gene is listed for this step.
2. New starting compound: 4-Amino-5-hydroxymethyl-2-methylpyrimidine => 4-Amino-2-methyl-5-(phosphooxymethyl)pyrimidine. ATP + 4-Amino-5-hydroxymethyl-2-methylpyrimidine <=> ADP + 4-Amino-2-methyl-5-(phosphooxymethyl)pyrimidine (R03471, EC 2.7.1.49). Catalysed by hydroxymethylpyrimidine/phosphomethylpyrimidine kinase: thiD1; hydroxymethylpyrimidine kinase / phosphomethylpyrimidine kinase / thiamine-phosphate diphosphorylase: thiD2.
3. 4-Amino-2-methyl-5-(phosphooxymethyl)pyrimidine => 4-Amino-5-hydroxymethyl-2-methylpyrimidine diphosphate. Reaction R04509 (thiD1, thiD2), as in step 7 of reaction sequence 1.
4. 4-Amino-5-hydroxymethyl-2-methylpyrimidine diphosphate + 4-Methyl-5-(2-phosphooxyethyl)thiazole => Thiamin monophosphate. 4-Amino-5-hydroxymethyl-2-methylpyrimidine diphosphate + 4-Methyl-5-(2-phosphooxyethyl)thiazole <=> Diphosphate + Thiamin monophosphate (R03223, EC 2.5.1.3). Catalysed by hydroxymethylpyrimidine kinase / phosphomethylpyrimidine kinase / thiamine-phosphate diphosphorylase: thiD2.

## Further reactions
  Thiamin monophosphate => Thiamine. Thiamin monophosphate + H2O <=> Thiamine + Orthophosphate (R02135, EC 3.1.3.100). Catalysed by ribosome biogenesis GTPase / thiamine phosphate phosphatase: rsgA (HPF_17960).
  Thiamin diphosphate => Thiamin monophosphate. Thiamin diphosphate + H2O <=> Thiamin monophosphate + Orthophosphate (R00615, EC 3.6.1.-). Catalysed by ribosome biogenesis GTPase / thiamine phosphate phosphatase: rsgA.
  Thiamin diphosphate => Thiamin triphosphate. Thiamin diphosphate + ADP <=> Thiamin triphosphate + AMP (R11319, EC 2.7.4.3). Catalysed by adenylate kinase: adk (HPF_13510).
  D-Glyceraldehyde 3-phosphate + Pyruvate => 1-Deoxy-D-xylulose 5-phosphate. Pyruvate + D-Glyceraldehyde 3-phosphate <=> 1-Deoxy-D-xylulose 5-phosphate + CO2 (R05636, EC 2.2.1.7). Catalysed by 1-deoxy-D-xylulose-5-phosphate synthase: dxs (HPF_09395).
  [Enzyme]-cysteine + L-Cysteine => [Enzyme]-S-sulfanylcysteine. [Enzyme]-cysteine + L-Cysteine <=> [Enzyme]-S-sulfanylcysteine + L-Alanine (R07460, EC 2.8.1.7). Catalysed by cysteine desulfurase: iscS (HPF_14675).

## Compounds on the reference map, across all species
NAD+; Pyridoxal phosphate; Pyruvate; Glycine; Thiamin diphosphate; L-Tyrosine; L-Cysteine; D-Glyceraldehyde 3-phosphate; Thiamine; Thiamin monophosphate; 4-Amino-5-hydroxymethyl-2-methylpyrimidine; Thiamine acetic acid; Thiamin triphosphate; Aminoimidazole ribotide; 5-(2-Hydroxyethyl)-4-methylthiazole; 4-Methyl-5-(2-phosphooxyethyl)thiazole; 4-Amino-2-methyl-5-(phosphooxymethyl)pyrimidine; 4-Amino-5-hydroxymethyl-2-methylpyrimidine diphosphate; Thiamine aldehyde; 1-Deoxy-D-xylulose 5-phosphate; Iminoglycine; Sulfur-carrier protein; [Enzyme]-cysteine; [Enzyme]-S-sulfanylcysteine; Adenylyl-[sulfur-carrier protein]; Thiocarboxy-[sulfur-carrier protein]; N-Formyl-4-amino-5-aminomethyl-2-methylpyrimidine; 2-[(2R,5Z)-2-Carboxy-4-methylthiazol-5(2H)-ylidene]ethyl phosphate; 2-(2-Carboxy-4-methylthiazol-5-yl)ethyl phosphate; 4-Amino-5-aminomethyl-2-methylpyrimidine; ADP-5-ethyl-4-methylthiazole-2-carboxylate

Name of this pathway: Thiamine metabolism - Hydrogenophaga pseudoflava
KEGG pathway hpse00730
Class: Metabolism > Metabolism of cofactors and vitamins

## Related pathways
  Glycolysis / Gluconeogenesis; Purine metabolism; Glycine, serine and threonine metabolism; Cysteine and methionine metabolism; Phenylalanine, tyrosine and tryptophan biosynthesis; Vitamin B6 metabolism
